Organism: Triticum turgidum
Source: MapMan bin assignment (PLAZA 5.0)

Genes assigned to this bin (2):
- TRITD6Av1G213790
- TRITD6Bv1G212030

MapMan bin: Protein modification > acetylation > NatC N-terminal acetylase complex > auxiliary component NAA35
Identifier: 18.2.3.2
Parent bin: Protein modification > acetylation > NatC N-terminal acetylase complex
